Organism: Candidatus Phycorickettsia trachydisci, genome GCF_003015145.1 (Alphaproteobacteria); 4 of 8 orthologous groups of one pathway present.

- Rpe, Ribulose-5-phosphate 3-epimerase (COG0036; EC 5.1.3.1): phytr_RS02405 (WP_106874300.1, 216 aa)
- RpiB, Ribose 5-phosphate isomerase B (COG0698; EC 5.3.1.6): phytr_RS00330 (WP_106873909.1, 143 aa)
- TktA, Transketolase (COG0021; EC 2.2.1.1): phytr_RS03590 (WP_199843749.1, 656 aa)
- TalB, Transaldolase (COG0176; EC 2.2.1.2): phytr_RS02565 (WP_106874331.1, 221 aa)
Not found in this genome: Zwf (COG0364), Pgl (COG0363), Gnd (COG0362), RpiA (COG0120)

Pathway or system: Pentose phosphate pathway.
